A KEGG organism pathway
Organism: Gordonia rubripertincta (Prokaryotes > Bacteria > Actinomycetota > Gordonia)
Derived from the reference map by orthology, which does not show that the pathway is active here.

[Reactions]
  L-Asparagine => L-Aspartate. L-Asparagine + H2O <=> L-Aspartate + Ammonia (R00485, EC 3.5.1.1). Catalysed by L-asparaginase: ansA (GCWB2_15560).
  3-Cyano-L-alanine => gamma-Glutamyl-beta-cyanoalanine. 3-Cyano-L-alanine + L-Glutamate <=> gamma-Glutamyl-beta-cyanoalanine + H2O (R03970, EC 2.3.2.2). Catalysed by gamma-glutamyltranspeptidase / glutathione hydrolase: ggt (GCWB2_06665).
  3-Aminopropiononitrile => gamma-Glutamyl-beta-aminopropiononitrile. 3-Aminopropiononitrile + L-Glutamate <=> gamma-Glutamyl-beta-aminopropiononitrile + H2O (R03971, EC 2.3.2.2). Catalysed by gamma-glutamyltranspeptidase / glutathione hydrolase: ggt.
  Dhurrin => (S)-4-Hydroxymandelonitrile. Dhurrin + H2O <=> (S)-4-Hydroxymandelonitrile + beta-D-Glucose (R10035, EC 3.2.1.21). Catalysed by beta-glucosidase: bglA (GCWB2_07295).
  Glycine <=> L-Serine. 5,10-Methylenetetrahydrofolate + Glycine + H2O <=> Tetrahydrofolate + L-Serine (R00945, EC 2.1.2.1). Catalysed by glycine hydroxymethyltransferase: glyA2 (GCWB2_09370), glyA1 (GCWB2_08205).
  Prunasin => Mandelonitrile. Prunasin + H2O <=> Mandelonitrile + D-Glucose (R02558, EC 3.2.1.21). Catalysed by beta-glucosidase: bglA.
  Amygdalin => Prunasin. Prunasin + D-Glucose <=> Amygdalin + H2O (R02985, EC 3.2.1.21). Catalysed by beta-glucosidase: bglA.
  Lotaustralin => (2R)-2-Hydroxy-2-methylbutanenitrile. Lotaustralin + H2O <=> (2R)-2-Hydroxy-2-methylbutanenitrile + beta-D-Glucose (R10039, EC 3.2.1.21). Catalysed by beta-glucosidase: bglA.
  Linamarin => Acetone cyanohydrin. Linamarin + H2O <=> Acetone cyanohydrin + beta-D-Glucose (R10040, EC 3.2.1.21). Catalysed by beta-glucosidase: bglA.

The pathway described above: Cyanoamino acid metabolism - Gordonia rubripertincta
KEGG pathway gru00460
Class: Metabolism > Metabolism of other amino acids
